Glycine biosynthesis in Gelidibacter salicanalis

Class: Amino-acid biosynthesis. Proteins placed by automatic annotation (unreviewed entries).

Sub-pathway: glycine from L-serine
Step 1 of 1: glycine hydroxymethyltransferase (EC 2.1.2.1). Genes: glyA (ES711_09635, A0A5C7AG07)
  (6R)-5,10-methylene-5,6,7,8-tetrahydrofolate + glycine + H2O = (6S)-5,6,7,8-tetrahydrofolate + L-serine [RHEA:15481]
